Alkane degradation in Pseudomonas jilinensis

Class: Hydrocarbon metabolism. Proteins placed by automatic annotation (unreviewed entries).

Other members. Genes: C2846_07465 (A0A396S277), C2846_11915 (A0A396S3S9), C2846_07470 (A0A396S512)
